ErbB signaling pathway - Chiloscyllium plagiosum (whitespotted bambooshark)
KEGG pathway cpla04012
Organism: Chiloscyllium plagiosum (whitespotted bambooshark) (Eukaryotes > Animals > other Vertebrates > Cartilaginous fishes)
The steps and any description are KEGG's general ones. This genome's genes are matched to them by orthology.
Class: Environmental Information Processing > Signal transduction

The ErbB family of receptor tyrosine kinases (RTKs) couples binding of extracellular growth factor ligands to intracellular signaling pathways regulating diverse biologic responses, including proliferation, differentiation, cell motility, and survival. Ligand binding to the four closely related members of this RTK family -epidermal growth factor receptor (EGFR, also known as ErbB-1 or HER1), ErbB-2 (HER2), ErbB-3 (HER3), and ErbB-4 (HER4)-induces the formation of receptor homo- and heterodimers and the activation of the intrinsic kinase domain, resulting in phosphorylation on specific tyrosine residues (pY) within the cytoplasmic tail. Signaling effectors containing binding pockets for pY-containing peptides are recruited to activated receptors and induce the various signaling pathways. The Shc- and/or Grb2-activated mitogen-activated protein kinase (MAPK) pathway is a common target downstream of all ErbB receptors. Similarly, the phosphatidylinositol-3-kinase (PI-3K) pathway is directly or indirectly activated by most ErbBs. Several cytoplasmic docking proteins appear to be recruited by specific ErbB receptors and less exploited by others. These include the adaptors Crk, Nck, the phospholipase C gamma (PLCgamma), the intracellular tyrosine kinase Src, or the Cbl E3 ubiquitin protein ligase.

Interactions and regulation (reference wiring, genes placed by orthology):
* Key: -> activation, -| inhibition, => induced expression, =| repressed expression, --- binding, -+- dissociation, ..> indirect effect, -/- lost interaction, ... state change.
* egf -> egfra
* egfra -> plcg1/plcg2/122548917 [PLCG1]; stat5a/122543209 [STAT5B]; crkl/crk; shc2/shc3/122541005 [SHC4] (phosphorylation)
* egfra -> 122560199 [SRC]; 122561952 [GRB2]
* plcg1/plcg2/122548917 [PLCG1] is linked to camk2g2/camk2b2/122553361 [CAMK2] via D-myo-Inositol 1,4,5-trisphosphate
* plcg1/plcg2/122548917 [PLCG1] is linked to prkcaa/prkcba via Diacylglycerol
* 122560199 [SRC] -> ptk2aa (phosphorylation)
* crkl/crk -> abl1/abl2
* shc2/shc3/122541005 [SHC4] -> 122561952 [GRB2]
* 122561952 [GRB2] -> sos1/sos2
* sos1/sos2 -> nras group (nras, 122557741 [HRAS], 122542641 [KRAS], 122561572 [KRAS])
* nras group -> braf/raf1b
* braf/raf1b -> map2k1/map2k2a (phosphorylation)
* map2k1/map2k2a -> mapk1 (phosphorylation)
* mapk1 -> 122549176 [MYC]; elk1 (phosphorylation)
* 122561952 [GRB2] -> gab1
* gab1 -> pik3cd group (pik3cd, pik3cb, pik3r1, 122544358 [PIK3CA_B_D])
* pik3cd group is linked to akt1/122542840 [AKT]/122552657 [AKT] via Phosphatidylinositol-3,4,5-trisphosphate
* akt1/122542840 [AKT]/122552657 [AKT] -> mtor (phosphorylation)
* akt1/122542840 [AKT]/122552657 [AKT] -| gsk3ba; cdkn1bb; 122546714 [CDKN1A]/122559649 [CDKN1A] (phosphorylation)
* mtor -> rps6kb1a (phosphorylation)
* mtor -| 122543030 [EIF4EBP1] (phosphorylation)
* egfra -> plcg1/plcg2/122548917 [PLCG1]; cbl/cblb; stat5a/122543209 [STAT5B]; crkl/crk (phosphorylation)
* egfra -> 122560199 [SRC]; 122561952 [GRB2]
* egfra ..> 122555801 [NCK1]
* 122555801 [NCK1] -> pak1 group (pak1, pak4, pak5, 122555720 [PAK2], 122557344 [PAK3], 122553999 [PAK4])
* pak1 group ..> map2k4a/map2k7
* map2k4a/map2k7 -> mapk8a/mapk10/122556642 [JNK] (phosphorylation)
* mapk8a/mapk10/122556642 [JNK] -> jun; elk1 (phosphorylation)
* tgfa -> egfra
* 122539529 [AREG] -> egfra
* 122539530 [BTC] -> egfra; 122543329 [ERBB4]/122551916 [ERBB4]
* 122543329 [ERBB4]/122551916 [ERBB4] -> shc2/shc3/122541005 [SHC4] (phosphorylation)
* 122543329 [ERBB4]/122551916 [ERBB4] -> 122561952 [GRB2]; pik3cd group
* 122543329 [ERBB4]/122551916 [ERBB4] -> stat5a/122543209 [STAT5B] (phosphorylation)
* hbegfa -> egfra; 122543329 [ERBB4]/122551916 [ERBB4]
* erbb2 -> shc2/shc3/122541005 [SHC4] (phosphorylation)
* erbb2 -> 122561952 [GRB2]
* nrg1 -> 122543329 [ERBB4]/122551916 [ERBB4]
* 122556662 [NRG2] -> 122543329 [ERBB4]/122551916 [ERBB4]
* erbb2 -> shc2/shc3/122541005 [SHC4] (phosphorylation)
* erbb2 -> 122561952 [GRB2]
* 122541733 [NRG3] -> 122543329 [ERBB4]/122551916 [ERBB4]
* nrg4 -> 122543329 [ERBB4]/122551916 [ERBB4]
* the complex of 122543329 [ERBB4]/122551916 [ERBB4] + erbb2 -> shc2/shc3/122541005 [SHC4] (phosphorylation)
* the complex of 122543329 [ERBB4]/122551916 [ERBB4] + erbb2 -> 122561952 [GRB2]; pik3cd group

Genes:
* pik3cd (122540433): phosphatidylinositol 4,5-bisphosphate 3-kinase catalytic subunit delta isoform [K00922; EC 2.7.1.153]
* 122544358: phosphatidylinositol 4,5-bisphosphate 3-kinase catalytic subunit alpha isoform isoform X1 [K00922; EC 2.7.1.153]
* pik3cb (122555841): phosphatidylinositol 4,5-bisphosphate 3-kinase catalytic subunit beta isoform [K00922; EC 2.7.1.153]
* 122548917: 1-phosphatidylinositol 4,5-bisphosphate phosphodiesterase gamma-1-like isoform X1 [K01116; EC 3.1.4.11]
* plcg1 (122560240): 1-phosphatidylinositol 4,5-bisphosphate phosphodiesterase gamma-1 [K01116; EC 3.1.4.11]
* pik3r1 (122558110): phosphatidylinositol 3-kinase regulatory subunit alpha isoform X1 [K02649]
* prkcaa (122562281): protein kinase C alpha type isoform X1 [K02677; EC 2.7.11.13]
* 122557741: GTPase HRas [K02833]
* gsk3ba (122555232): glycogen synthase kinase-3 beta [K03083; EC 2.7.11.26]
* sos1 (122553001): son of sevenless [K03099]
* sos2 (122553582): son of sevenless homolog 2 isoform X1 [K03099]
* egf (122553658): pro-epidermal growth factor isoform X1 [K04357]
* egfra (122549920): epidermal growth factor receptor-like isoform X1 [K04361; EC 2.7.10.1]
* 122561952: growth factor receptor-bound protein 2 [K04364]
* braf (122559464): serine/threonine-protein kinase B-raf isoform X1 [K04365; EC 2.7.11.1]
* raf1b (122558962): RAF proto-oncogene serine/threonine-protein kinase [K04366; EC 2.7.11.1]
* map2k1 (122540870): dual specificity mitogen-activated protein kinase kinase 1 [K04368; EC 2.7.12.2]
* map2k2a (122565176): dual specificity mitogen-activated protein kinase kinase 2 [K04369; EC 2.7.12.2]
* mapk1 (122562831): mitogen-activated protein kinase 1 [K04371; EC 2.7.11.24]
* elk1 (122558838): ETS domain-containing protein Elk-1-like [K04375]
* 122549176: myc proto-oncogene protein-like [K04377]
* pak1 (122550933): serine/threonine-protein kinase PAK 1 isoform X1 [K04409; EC 2.7.11.1]
* 122555720: serine/threonine-protein kinase PAK 2-like [K04410; EC 2.7.11.1]
* map2k4a (122562031): dual specificity mitogen-activated protein kinase kinase 4a isoform X1 [K04430; EC 2.7.12.2]
* map2k7 (122552163): dual specificity mitogen-activated protein kinase kinase 7 [K04431; EC 2.7.12.2]
* crkl (122562862): crk-like protein [K04438]
* crk (122563879): adapter molecule crk [K04438]
* mapk8a (122541809): mitogen-activated protein kinase 8 isoform X1 [K04440; EC 2.7.11.24]
* mapk10 (122552873): mitogen-activated protein kinase 10 isoform X1 [K04440; EC 2.7.11.24]
* 122556642: mitogen-activated protein kinase 9 isoform X1 [K04440; EC 2.7.11.24]
* jun (122554377): transcription factor AP-1 [K04448]
* 122542840: RAC-beta serine/threonine-protein kinase [K04456; EC 2.7.11.1]
* 122552657: RAC-gamma serine/threonine-protein kinase isoform X1 [K04456; EC 2.7.11.1]
* akt1 (122553568): RAC-alpha serine/threonine-protein kinase isoform X1 [K04456; EC 2.7.11.1]
* camk2g2 (122541894): calcium/calmodulin-dependent protein kinase type II subunit gamma isoform X1 [K04515; EC 2.7.11.17]
* camk2b2 (122543116): calcium/calmodulin-dependent protein kinase type II subunit beta isoform X1 [K04515; EC 2.7.11.17]
* 122553361: calcium/calmodulin-dependent protein kinase type II subunit delta isoform X1 [K04515; EC 2.7.11.17]
* rps6kb1a (122563900): ribosomal protein S6 kinase beta-1 isoform X1 [K04688; EC 2.7.11.1]
* cbl (122541123): E3 ubiquitin-protein ligase CBL isoform X1 [K04707; EC 2.3.2.27]
* erbb2 (122539698): receptor tyrosine-protein kinase erbB-2-like isoform X1 [K05083; EC 2.7.10.1]
* 122543329: receptor tyrosine-protein kinase erbB-4-like isoform X1 [K05085; EC 2.7.10.1]
* 122551916: receptor tyrosine-protein kinase erbB-4-like [K05085; EC 2.7.10.1]
* nrg1 (122539458): neuregulin 1 [K05455]
* 122556662: neuregulin 2 [K05456]
* 122541733: neuregulin 3 [K05457]
* nrg4 (122542533): neuregulin 4 [K05458]
* 122560199: proto-oncogene tyrosine-protein kinase Src-like isoform X1 [K05704; EC 2.7.10.2]
* ptk2aa (122548888): protein tyrosine kinase 2aa isoform X1 [K05725; EC 2.7.10.2]
* 122557344: serine/threonine-protein kinase PAK 3 isoform X1 [K05733; EC 2.7.11.1]
* pak4 (122542744): serine/threonine-protein kinase PAK 4 [K05734; EC 2.7.11.1]
* 122553999: serine/threonine-protein kinase PAK 4-like isoform X1 [K05734; EC 2.7.11.1]
* pak5 (122553087): serine/threonine-protein kinase PAK 5-like isoform X1 [K05736; EC 2.7.11.1]
* plcg2 (122558270): 1-phosphatidylinositol 4,5-bisphosphate phosphodiesterase gamma-2 [K05859; EC 3.1.4.11]
* abl1 (122564979): tyrosine-protein kinase ABL1 [K06619; EC 2.7.10.2]
* cdkn1bb (122548044): cyclin-dependent kinase inhibitor 1Bb [K06624]
* 122546714: cyclin-dependent kinase inhibitor 1A [K06625]
* 122559649: cyclin-dependent kinase inhibitor 1A [K06625]
* mtor (122540208): serine/threonine-protein kinase mTOR isoform X1 [K07203; EC 2.7.11.1]
* 122543030: eukaryotic translation initiation factor 4E binding protein 1 [K07205]
* 122555801: NCK adaptor protein 1 [K07365]
* 122542641: GTPase HRas-like [K07827]
* 122561572: GTPase KRas isoform X1 [K07827]
* nras (122563298): GTPase NRas [K07828]
* hbegfa (122547281): heparin-binding EGF-like growth factor [K08523]
* tgfa (122542966): transforming growth factor, alpha [K08774]
* abl2 (122554479): tyrosine-protein kinase ABL2 isoform X1 [K08887; EC 2.7.10.2]
* gab1 (122539381): GRB2-associated-binding protein 1 [K09593]
* 122539529: amphiregulin-like [K09782]
* 122539530: betacellulin [K09783]
* stat5a (122539852): signal transducer and activator of transcription 5A isoform X1 [K11224]
* 122543209: signal transducer and activator of transcription 5B-like isoform X1 [K11224]
* shc2 (122565507): SHC-transforming protein 2 [K17447]
* shc3 (122561732): SHC-transforming protein 3 [K17448]
* 122541005: SHC-transforming protein 4 [K17449]
* prkcba (122560735): protein kinase C, beta a isoform X1 [K19662; EC 2.7.11.13]
* cblb (122555260): E3 ubiquitin-protein ligase CBL-B isoform X1 [K22517; EC 2.3.2.27]
